A KEGG organism pathway
Organism: Bernardetia litoralis (Prokaryotes > Bacteria > Bacteroidota > Bernardetia)
Derived from the reference map by orthology, which does not show that the pathway is active here.

## Reaction sequence 1
1) Dimethylallyl diphosphate + Isopentenyl diphosphate => Geranyl diphosphate. Dimethylallyl diphosphate + Isopentenyl diphosphate <=> Diphosphate + Geranyl diphosphate (R01658, EC 2.5.1.1). Catalysed by geranylgeranyl diphosphate synthase, type II: Fleli_2207.
2) Geranyl diphosphate + Isopentenyl diphosphate => trans,trans-Farnesyl diphosphate. Geranyl diphosphate + Isopentenyl diphosphate <=> Diphosphate + trans,trans-Farnesyl diphosphate (R02003, EC 2.5.1.10). Catalysed by geranylgeranyl diphosphate synthase, type II: Fleli_2207.
3) trans,trans-Farnesyl diphosphate + Isopentenyl diphosphate => Geranylgeranyl diphosphate. trans,trans-Farnesyl diphosphate + Isopentenyl diphosphate <=> Diphosphate + Geranylgeranyl diphosphate (R02061, EC 2.5.1.29). Catalysed by geranylgeranyl diphosphate synthase, type II: Fleli_2207.

## Reaction sequence 2 (genes listed for only part of it)
1) Acetyl-CoA <=> Acetoacetyl-CoA. 2 Acetyl-CoA <=> CoA + Acetoacetyl-CoA (R00238, EC 2.3.1.9). Catalysed by acetyl-CoA C-acetyltransferase: Fleli_1909.
2) Acetoacetyl-CoA + Acetyl-CoA => (S)-3-Hydroxy-3-methylglutaryl-CoA. (S)-3-Hydroxy-3-methylglutaryl-CoA + CoA <=> Acetyl-CoA + H2O + Acetoacetyl-CoA (R01978, EC 2.3.3.10). Catalysed by hydroxymethylglutaryl-CoA synthase: Fleli_3438.
3) (S)-3-Hydroxy-3-methylglutaryl-CoA => (R)-Mevalonate. Reaction R02082. No gene is listed for this step.
4) (R)-Mevalonate => (R)-5-Phosphomevalonate. ATP + (R)-Mevalonate <=> ADP + (R)-5-Phosphomevalonate (R02245, EC 2.7.1.36). Catalysed by mevalonate kinase: Fleli_3325.
5) (R)-5-Phosphomevalonate => (R)-5-Diphosphomevalonate. Reaction R03245. No gene is listed for this step.
6) (R)-5-Diphosphomevalonate => Isopentenyl diphosphate. ATP + (R)-5-Diphosphomevalonate <=> ADP + Orthophosphate + Isopentenyl diphosphate + CO2 (R01121, EC 4.1.1.33). Catalysed by diphosphomevalonate decarboxylase: Fleli_3326.
7) Isopentenyl diphosphate <=> Dimethylallyl diphosphate (R01123, EC 5.3.3.2). Catalysed by isopentenyl-diphosphate Delta-isomerase: Fleli_3892.

## Further reactions
- (S)-3-Hydroxy-3-methylglutaryl-CoA <=> (R)-Mevalonate. (R)-Mevalonate + CoA + 2 NAD+ <=> (S)-3-Hydroxy-3-methylglutaryl-CoA + 2 NADH + 2 H+ (R02081, EC 1.1.1.88). Catalysed by hydroxymethylglutaryl-CoA reductase: Fleli_3761.
- D-Glyceraldehyde 3-phosphate + Pyruvate <=> 1-Deoxy-D-xylulose 5-phosphate. Pyruvate + D-Glyceraldehyde 3-phosphate <=> 1-Deoxy-D-xylulose 5-phosphate + CO2 (R05636, EC 2.2.1.7). Catalysed by 1-deoxy-D-xylulose-5-phosphate synthase: Fleli_1165.
- trans,trans-Farnesyl diphosphate => di-trans,poly-cis-Undecaprenyl diphosphate. trans,trans-Farnesyl diphosphate + 8 Isopentenyl diphosphate <=> di-trans,poly-cis-Undecaprenyl diphosphate + 8 Diphosphate (R06447, EC 2.5.1.31). Catalysed by undecaprenyl diphosphate synthase: Fleli_1550.
- trans,trans-Farnesyl diphosphate => all-trans-Octaprenyl diphosphate. trans,trans-Farnesyl diphosphate + 5 Isopentenyl diphosphate <=> all-trans-Octaprenyl diphosphate + 5 Diphosphate (R09248, EC 2.5.1.90). Catalysed by octaprenyl-diphosphate synthase: Fleli_1544.
- S-Farnesyl protein => Protein C-terminal S-farnesyl-L-cysteine. S-Farnesyl protein + H2O <=> Protein C-terminal S-farnesyl-L-cysteine + Peptide (R09845, EC 3.4.24.84). Catalysed by STE24 endopeptidase: Fleli_3382.

## Other genes on the map
- Fleli_2723: hydroxymethylglutaryl-CoA reductase [K28139; EC 1.2.1.84]

This pathway is Terpenoid backbone biosynthesis - Bernardetia litoralis.
KEGG pathway fli00900
Class: Metabolism > Metabolism of terpenoids and polyketides

## Modules complete in this genome
- C10-C20 isoprenoid biosynthesis, bacteria (M00364)
